Purine nucleoside salvage in Thermaerobacter marianensis DSM 12885

Class: Purine metabolism. Proteins placed by automatic annotation (unreviewed entries).

Member: purine-nucleoside phosphorylase (EC 2.4.2.1). Genes: Tmar_1098 (E6SK70)
  a purine D-ribonucleoside + phosphate = a purine nucleobase + alpha-D-ribose 1-phosphate [RHEA:19805]
